Xylene degradation - Brucella suis 1330
KEGG pathway bsi00622
Organism: Brucella suis 1330 (Prokaryotes > Bacteria > Alphaproteobacteria > Brucella)
Projected from a reference pathway through KEGG orthologs, so not all of it need apply to this organism.
Class: Metabolism > Xenobiotics biodegradation and metabolism

[Reactions]
* 4-Methylcatechol => 2-Hydroxy-5-methyl-cis,cis-muconic semialdehyde. 4-Methylcatechol + Oxygen <=> 2-Hydroxy-5-methyl-cis,cis-muconic semialdehyde (R05295, EC 1.13.11.2). Catalysed by catechol 2,3-dioxygenase: BS1330_I0844.
* 2,3-Dihydroxytoluene => 2-Hydroxy-6-keto-2,4-heptadienoate. 2,3-Dihydroxytoluene + Oxygen <=> 2-Hydroxy-6-keto-2,4-heptadienoate (R04089, EC 1.13.11.2). Catalysed by catechol 2,3-dioxygenase: BS1330_I0844.

[Compounds on the reference map, across all species]
Pyruvate; Acetyl-CoA; Acetaldehyde; Propanoyl-CoA; Propanal; 2-Hydroxy-2,4-pentadienoate; Toluate; 2,3-Dihydroxytoluene; 4-Hydroxy-2-oxopentanoate; 2-Hydroxy-6-keto-2,4-heptadienoate; p-Cymene; p-Cumic alcohol; 4-Isopropylbenzaldehyde; p-Cumate; cis-2,3-Dihydroxy-2,3-dihydro-p-cumate; 2,3-Dihydroxy-p-cumate; 2-Hydroxy-3-carboxy-6-oxo-7-methylocta-2,4-dienoate; 2-Hydroxy-6-oxo-7-methylocta-2,4-dienoate; 1,6-Dihydroxy-5-methylcyclohexa-2,4-dienecarboxylate; cis-1,2-Dihydroxy-4-methylcyclohexa-3,5-diene-1-carboxylate; 4-Methylcatechol; 1,2-Dihydroxy-6-methylcyclohexa-3,5-dienecarboxylate; p-Xylene; 4-Methylbenzyl alcohol; p-Tolualdehyde; 2-Hydroxy-5-methyl-cis,cis-muconic semialdehyde; 4-Hydroxy-2-oxohexanoic acid; m-Xylene; 3-Methylbenzaldehyde; m-Methylbenzoate; o-Xylene; 2-Methylbenzyl alcohol; 2-Methylbenzaldehyde; o-Toluate; 3-Methylbenzyl alcohol; 2-Hydroxy-5-methyl-cis,cis-muconate; 2-Oxo-5-methyl-cis-muconate; 2-Hydroxy-cis-hex-2,4-dienoate

[Related pathways]
* Glycolysis / Gluconeogenesis; Citrate cycle (TCA cycle); Propanoate metabolism
